Organism: Rattus norvegicus

Inferred computationally, by protein orthology, from the curated human pathway; names of forms and residue numbers follow that pathway's proteins.

Steps, following the curated links (steps without a link are placed after those that make their inputs):

Step 1. MDM2 forms homo- or heterodimers
2 p-S166,S188-MDM2 homologue A0A8I6G5V3 + p-S166,S188-MDM2,MDM4 → p-S166,S188-MDM2 dimer, p-S166,S188-MDM2:MDM4
Location: nucleoplasm
Inhibited by: phospho-Atm
Where:
  p-S166,S188-MDM2 homologue A0A8I6G5V3: with O-phospho-L-serine at 166, O-phospho-L-serine at 188
  p-S166,S188-MDM2,MDM4 = any of MDM4, p-S166,S188-MDM2 homologue A0A8I6G5V3
  p-S166,S188-MDM2 dimer, p-S166,S188-MDM2:MDM4 = any of p-S166,S188-MDM2 dimer, p-S166,S188-MDM2:MDM4
  p-S166,S188-MDM2 dimer = complex of 2 p-S166,S188-MDM2 homologue A0A8I6G5V3
  p-S166,S188-MDM2:MDM4 = complex of MDM4, p-S166,S188-MDM2 homologue A0A8I6G5V3
  phospho-Atm: with O-phospho-L-serine at 1981, N6-acetyl-L-lysine at 3016
PMID: 10608892, 21730132, 21730163, 21986495
Follows, from another pathway: MDM2 translocates to the nucleus
Leads to: step 5, step 2
Leads on, in another pathway, to: MDM2 homodimers auto-ubiquitinate; MDM2 ubiquitinates JMY; MDM2 ubiquitinates DYRK2; MDM2 binds RUNX3

Step 2. MDM2 binds TP53
p-S166,S188-MDM2 dimer, p-S166,S188-MDM2:MDM4 + TP53 Tetramer → p-S166,S188-MDM2 dimer, p-S166,S188-MDM2,MDM4:TP53
Location: nucleoplasm
Inhibited by: PHF20
Where:
  TP53 Tetramer = complex of 4 TP53
  p-S166,S188-MDM2 dimer, p-S166,S188-MDM2,MDM4:TP53 = complex of p-S166,S188-MDM2 dimer, p-S166,S188-MDM2:MDM4, TP53 Tetramer
PMID: 1535557, 14507994, 1614537, 7686617, 21986495, 8479525
Follows, from another pathway: TP53 forms homotetramers
Leads to: step 3

Step 3. MDM2 ubiquitinates TP53
p-S166,S188-MDM2 dimer, p-S166,S188-MDM2,MDM4:TP53 + 12 Ubiquitin → p-S166,S188-MDM2 dimer, p-S166,S188-MDM2:MDM4 + PolyUb-TP53 Tetramer
Location: nucleoplasm
Enzyme or catalyst: p-S166,S188-MDM2 dimer, p-S166,S188-MDM2,MDM4:TP53, ubiquitin protein ligase activity (EC 2.3.2.-)
Where:
  Ubiquitin = any of Uba52(1-76), Ubc(1-76), UBB(1-76), Rps27a(1-76)
  PolyUb-TP53 Tetramer = complex of 4 PolyUb-TP53 (Tp53)
  PolyUb-TP53 (Tp53): with ubiquitinylated lysine
PMID: 14507994, 9824166, 8319905, 10722742, 12421820, 10347217, 21986495
Leads to: step 4
Leads on, in another pathway, to: GTSE1 binds TP53; USP7 deubiquitinates TP53 and counteracts MDM2

Step 4. Ubiquitinated TP53 translocates to the cytosol
PolyUb-TP53 Tetramer [nucleoplasm] → PolyUb-TP53 Tetramer [cytosol]
PMID: 10980696, 10980695

Step 5. Phosphorylation of MDM4 by ATM
ATP + p-S166,S188-MDM2:MDM4 → p-S166,S188-MDM2:p-S403-MDM4 + ADP
Location: nucleoplasm
Enzyme or catalyst: phospho-Atm, protein serine/threonine kinase activity (EC 2.7.11.-)
Where:
  p-S166,S188-MDM2:p-S403-MDM4 = complex of p-S166,S188-MDM2 homologue A0A8I6G5V3, phospho-Mdm4 {O-phospho-L-serine at 403}
PMID: 16163388, 15788536
Leads to: step 6

Step 6. Phosphorylation of MDM4 by CHEK2
2 ATP + p-S166,S188-MDM2:p-S403-MDM4 → p-S166,S188-MDM2:p-S346,S367,S403-MDM4 + 2 ADP
Location: nucleoplasm
Enzyme or catalyst: p-S,3T-CHEK2 homologue Q9R019, protein serine/threonine kinase activity (EC 2.7.11.-)
Where:
  p-S166,S188-MDM2:p-S346,S367,S403-MDM4 = complex of phospho-Mdm4 {O-phospho-L-serine at 342, O-phospho-L-serine at 367, O-phospho-L-serine at 403}, p-S166,S188-MDM2 homologue A0A8I6G5V3
  p-S,3T-CHEK2 homologue Q9R019: with O-phospho-L-threonine at 68, O-phospho-L-serine at 379, O-phospho-L-threonine at 383, O-phospho-L-threonine at 387
PMID: 16163388
Follows, from another pathway: p-T68-CHEK2 autophosphorylates
Leads to: step 7

Step 7. MDM2 ubiquitinates phosphorylated MDM4
p-S166,S188-MDM2:p-S346,S367,S403-MDM4 + 6 Ubiquitin → PolyUb,p-S166,S188-MDM2:PolyUb,p-S342,S367,S403-MDM4
Location: nucleoplasm
Enzyme or catalyst: p-S166,S188-MDM2:p-S346,S367,S403-MDM4, ubiquitin protein ligase activity (EC 2.3.2.-)
Where:
  PolyUb,p-S166,S188-MDM2:PolyUb,p-S342,S367,S403-MDM4 = complex of phospho-Mdm4 {O-phospho-L-serine at 342, O-phospho-L-serine at 367, O-phospho-L-serine at 403, ubiquitinylated lysine}, phospho-PolyUb,p-S166,S188-MDM2 homologue A0A8I6G5V3
  phospho-PolyUb,p-S166,S188-MDM2 homologue A0A8I6G5V3: with O-phospho-L-serine at 166, O-phospho-L-serine at 188, ubiquitinylated lysine
PMID: 14507994, 16163388, 15788536
Leads on, in another pathway, to: USP2 binds the heterodimer of MDM2 and MDM4; DAXX binds Ub-MDM2 and USP7

Step 8. ATM phosphorylates TP53 at S15
4 ATP + TP53 Tetramer → p-S15-TP53 Tetramer + 4 ADP
Location: nucleoplasm
Enzyme or catalyst: phospho-Atm, protein serine/threonine kinase activity (EC 2.7.11.-)
Where:
  p-S15-TP53 Tetramer = complex of 4 p-S15-TP53 (Tp53)
  p-S15-TP53 (Tp53): with O-phospho-L-serine at 15
PMID: 9733514, 9843217, 9733515
Follows, from another pathway: TP53 forms homotetramers; MRN activates ATM; MRN bound to shortened telomeres activates ATM
Leads to: step 9
Leads on, in another pathway, to: CHEK1 phosphorylates TP53; PLK3 phosphorylates TP53

Step 9. CHEK2 phosphorylates TP53
4 ATP + p-S15-TP53 Tetramer → p-S15,S20-TP53 Tetramer + 4 ADP
Location: nucleoplasm
Enzyme or catalyst: p-S,3T-CHEK2 homologue Q9R019, protein serine/threonine kinase activity (EC 2.7.11.-)
Where:
  p-S15,S20-TP53 Tetramer = complex of 4 p-S15,S20-TP53 (Tp53)
  p-S15,S20-TP53 (Tp53): with O-phospho-L-serine at 20, O-phospho-L-serine at 15
PMID: 10673500, 10570149, 10710310, 10673501
Follows, from another pathway: ATR phosphorylates TP53; Dissociation of the COP1-p53 complex; p-T68-CHEK2 autophosphorylates
Leads on, in another pathway, to: SETD8 methylates TP53; TP53 binds ZNF385A; p53 family members bind ASPP1 or ASPP2; RNF34 or RFFL ubiquitinates phosphorylated TP53; DYRK2 phosphorylates TP53; ING2 recruits EP300 to TP53; KAT6A and PML bind TP53; TP53 binds PPP1R13L; TP53 binds the complex of JMY, EP300 and TTC5; TP53 binds POU4F2; CK2:FACT phosphorylates TP53; TP53 binds POU4F1; NOC2L binds TP53; BRD7 binds TP53 and EP300; SMYD2 methylates TP53

Step 10. ATM phosphorylates MDM2
4 ATP + p-S166,S188-MDM2 homologue A0A8I6G5V3 → p-5S,T-MDM2 homologue A0A8I6G5V3 + 4 ADP
Location: nucleoplasm
Enzyme or catalyst: phospho-Atm, protein serine/threonine kinase activity (EC 2.7.11.-)
Where:
  p-5S,T-MDM2 homologue A0A8I6G5V3: with O-phospho-L-serine at 166, O-phospho-L-serine at 188, O-phospho-L-serine at 386, O-phospho-L-serine at 395, O-phospho-L-serine at 407, O-phospho-L-threonine at 419
PMID: 19816404, 21986495
Follows, from another pathway: MDM2 translocates to the nucleus; MRN activates ATM

Genes (sub-pathways included) (42): A0A8I5ZNE7, A0A8I6G5V3, Adrm1, Atm, Cop1, Mdm4, Phf20, Psma1, Psma2, Psma3, Psma4, Psma5, Psma6, Psma7, Psmb1, Psmb2, Psmb3, Psmb4, Psmb5, Psmb6, Psmb6l1, Psmb7, Psmc1, Psmc2, Psmc3, Psmc4, Psmc5, Psmd1, Psmd11, Psmd12, Psmd13, Psmd2, Psmd6, Psmd7, Psmd8, Q4V8E2, Q9R019, Rps27a, Tp53, Uba52, Ubb, Ubc

Name of the pathway: Stabilization of p53
Reactome R-RNO-69541

Part of: p53-Dependent G1 DNA Damage Response
Sub-pathways:
- Autodegradation of the E3 ubiquitin ligase COP1

PMID: 10673500, 11331603, 10710310, 10673501